Organism: Arabidopsis thaliana
Source: MapMan bin assignment (MapMan store resource 532)

Catalytic component CRD1 (1):
CRD1

Scaffolding component LCAA (1):
EMB3143

MapMan bin: Coenzyme metabolism > chlorophyll metabolism > chlorophyll biosynthesis > Mg-protoporphyrin IX monomethylester cyclase complex
Identifier: 7.13.1.3
Parent bin: Coenzyme metabolism > chlorophyll metabolism > chlorophyll biosynthesis
Child terms with annotated genes: Coenzyme metabolism > chlorophyll metabolism > chlorophyll biosynthesis > Mg-protoporphyrin IX monomethylester cyclase complex > catalytic component CRD1 (1); Coenzyme metabolism > chlorophyll metabolism > chlorophyll biosynthesis > Mg-protoporphyrin IX monomethylester cyclase complex > scaffolding component LCAA (1)
